# Solute transport > channels > ligand-gated cation channel (GLR)

Organism: Setaria viridis
Source: MapMan bin assignment (PLAZA 5.0)

Genes assigned to this bin (22):
- LOC117840805 (glutamate receptor 2.7)
- LOC117845012 (glutamate receptor 2.8)
- LOC117854115 (glutamate receptor 3.5)
- LOC117846504 (glutamate receptor 3.1)
- LOC117846019 (glutamate receptor 2.2)
- LOC117845772 (glutamate receptor 3.4)
- LOC117843945 (glutamate receptor 2.7)
- LOC117852442 (glutamate receptor 3.5)
- Sevir.4G041700
- LOC117845529 (glutamate receptor 2.9)
- LOC117854114 (glutamate receptor 3.5)
- Sevir.2G221900
- Sevir.2G221732
- LOC117842024 (glutamate receptor 3.4)
- LOC117845011 (glutamate receptor 2.8)
- LOC117853832 (glutamate receptor 2.8)
- Sevir.4G042200
- LOC117842123 (glutamate receptor 2.8)
- LOC117842321 (glutamate receptor 2.9)
- LOC117842843 (glutamate receptor 2.8)
- LOC117856793 (glutamate receptor 2.7)
- LOC117864822 (glutamate receptor 3.1)

Identifier: 24.3.9
Parent bin: Solute transport > channels
